# Nucleotide metabolism > pyrimidines > salvage pathway > uridine/cytidine kinase (UCK)

Organism: Punica granatum
Source: MapMan bin assignment (PLAZA 5.0)

Genes assigned to this bin (3):
- PGR083G0241
- PGR083G0884
- PGR142G2795

Identifier: 6.2.2.1
Parent bin: Nucleotide metabolism > pyrimidines > salvage pathway
